MapMan bin: Protein homeostasis > ubiquitin-proteasome system > N-degron pathways > Pro/N-degron pathway
Species: Carica papaya
Database: MapMan bin assignment (PLAZA 5.0)
Identifier: 19.2.1.3
Parent bin: Protein homeostasis > ubiquitin-proteasome system > N-degron pathways
Child terms with annotated genes: Protein homeostasis > ubiquitin-proteasome system > N-degron pathways > Pro/N-degron pathway > GID ubiquitination complex (12)

Protein homeostasis > ubiquitin-proteasome system > N-degron pathways > Pro/N-degron pathway > GID ubiquitination complex (12):
- Cpa.g.c39095
- Cpa.g.c45575
- Cpa.g.sc1.298
- Cpa.g.sc12.20
- Cpa.g.sc124.23
- Cpa.g.sc1258.4
- Cpa.g.sc129.25
- Cpa.g.sc20.54
- Cpa.g.sc214.12
- Cpa.g.sc84.54
- Cpa.g.sc84.55
- Cpa.g.sc87.62
